L-serine biosynthesis in [Enterobacter] lignolyticus SCF1

Class: Amino-acid biosynthesis. Proteins placed by automatic annotation (unreviewed entries).

Sub-pathway: L-serine from 3-phospho-D-glycerate
Step 1 of 3: phosphoglycerate dehydrogenase (EC 1.1.1.95); 2-oxoglutarate reductase (EC 1.1.1.399). Genes: Entcl_0840 (E3G499)
  (2R)-3-phosphoglycerate + NAD(+) = 3-phosphooxypyruvate + NADH + H(+) [RHEA:12641]
  (R)-2-hydroxyglutarate + NAD(+) = 2-oxoglutarate + NADH + H(+) [RHEA:49612]
Step 2 of 3: phosphoserine transaminase (EC 2.6.1.52). Genes: serC (Entcl_2877, E3G1C2)
  O-phospho-L-serine + 2-oxoglutarate = 3-phosphooxypyruvate + L-glutamate [RHEA:14329]
  4-(phosphooxy)-L-threonine + 2-oxoglutarate = (R)-3-hydroxy-2-oxo-4-phosphooxybutanoate + L-glutamate [RHEA:16573]
Step 3 of 3: phosphoserine phosphatase (EC 3.1.3.3). Genes: Entcl_3745 (E3GAS5)
  O-phospho-D-serine + H2O = D-serine + phosphate [RHEA:24873]
  O-phospho-L-serine + H2O = L-serine + phosphate [RHEA:21208]
